MapMan bin: RNA processing > organelle machinery > RNA modification > C-to-U RNA editing > PPR-type RNA editing factor activities > RNA editing factor (REME2/PGL1)
Species: Schrenkiella parvula
Database: MapMan bin assignment (PLAZA 5.0)
Identifier: 16.11.3.3.4.24
Parent bin: RNA processing > organelle machinery > RNA modification > C-to-U RNA editing > PPR-type RNA editing factor activities

Genes assigned to this bin (1):
- Sp7g13980
